A KEGG organism pathway
Organism: Pseudosulfitobacter pseudonitzschiae (Prokaryotes > Bacteria > Alphaproteobacteria > Pseudosulfitobacter)
Derived from the reference map by orthology, which does not show that the pathway is active here.

## Genes
  SULPSESMR1_02843: 16S ribosomal RNA [K01977]
  SULPSESMR1_03946: 16S ribosomal RNA [K01977]
  SULPSESMR1_02840: 23S ribosomal RNA [K01980]
  SULPSESMR1_03943: 23S ribosomal RNA [K01980]
  SULPSESMR1_02839: 5S ribosomal RNA [K01985]
  SULPSESMR1_03942: 5S ribosomal RNA [K01985]
  rpsA (SULPSESMR1_02285): 30S ribosomal protein S1 [K02945]
  rpsB (SULPSESMR1_01499): 30S ribosomal protein S2 [K02967]
  rpsC (SULPSESMR1_02605): 30S ribosomal protein S3 [K02982]
  rpsD (SULPSESMR1_02434): 30S ribosomal protein S4 [K02986]
  rpsE (SULPSESMR1_02590): 30S ribosomal protein S5 [K02988]
  rpsF (SULPSESMR1_01079): 30S ribosomal protein S6 [K02990]
  rpsG (SULPSESMR1_02618): 30S ribosomal protein S7 [K02992]
  rpsH (SULPSESMR1_02593): 30S ribosomal protein S8 [K02994]
  rpsI (SULPSESMR1_01660): 30S ribosomal protein S9 [K02996]
  rpsJ (SULPSESMR1_02612): 30S ribosomal protein S10 [K02946]
  rpsK (SULPSESMR1_02584): 30S ribosomal protein S11 [K02948]
  rpsL (SULPSESMR1_02619): 30S ribosomal protein S12 [K02950]
  rpsM (SULPSESMR1_02585): 30S ribosomal protein S13 [K02952]
  rpsN (SULPSESMR1_02594): 30S ribosomal protein S14 [K02954]
  rpsO (SULPSESMR1_02926): 30S ribosomal protein S15 [K02956]
  rpsP (SULPSESMR1_02718): 30S ribosomal protein S16 [K02959]
  rpsQ (SULPSESMR1_02598): 30S ribosomal protein S17 [K02961]
  rpsR (SULPSESMR1_01078): 30S ribosomal protein S18 [K02963]
  rpsS (SULPSESMR1_02607): 30S ribosomal protein S19 [K02965]
  rpsT (SULPSESMR1_03234): 30S ribosomal protein S20 [K02968]
  rpsU (SULPSESMR1_03517): 30S ribosomal protein S21 [K02970]
  rplA (SULPSESMR1_02627): 50S ribosomal protein L1 [K02863]
  rplB (SULPSESMR1_02608): 50S ribosomal protein L2 [K02886]
  rplC (SULPSESMR1_02611): 50S ribosomal protein L3 [K02906]
  rplD (SULPSESMR1_02610): 50S ribosomal protein L4 [K02926]
  rplE (SULPSESMR1_02595): 50S ribosomal protein L5 [K02931]
  rplF (SULPSESMR1_02592): 50S ribosomal protein L6 [K02933]
  rplI (SULPSESMR1_01077): 50S ribosomal protein L9 [K02939]
  rplJ (SULPSESMR1_02626): 50S ribosomal protein L10 [K02864]
  rplK (SULPSESMR1_02628): 50S ribosomal protein L11 [K02867]
  rplL (SULPSESMR1_02625): 50S ribosomal protein L7/L12 [K02935]
  rplM (SULPSESMR1_01661): 50S ribosomal protein L13 [K02871]
  rplN (SULPSESMR1_02597): 50S ribosomal protein L14 [K02874]
  rplO (SULPSESMR1_02588): 50S ribosomal protein L15 [K02876]
  rplP (SULPSESMR1_02604): 50S ribosomal protein L16 [K02878]
  rplQ (SULPSESMR1_02582): 50S ribosomal protein L17 [K02879]
  rplR (SULPSESMR1_02591): 50S ribosomal protein L18 [K02881]
  rplS (SULPSESMR1_02728): 50S ribosomal protein L19 [K02884]
  rplT (SULPSESMR1_03506): 50S ribosomal protein L20 [K02887]
  rplU (SULPSESMR1_01489): 50S ribosomal protein L21 [K02888]
  rplV (SULPSESMR1_02606): 50S ribosomal protein L22 [K02890]
  rplW (SULPSESMR1_02609): 50S ribosomal protein L23 [K02892]
  rplX (SULPSESMR1_02596): 50S ribosomal protein L24 [K02895]
  rplY (SULPSESMR1_02275): 50S ribosomal protein L25 [K02897]
  rpmA (SULPSESMR1_01490): 50S ribosomal protein L27 [K02899]
  rpmB (SULPSESMR1_00459): 50S ribosomal protein L28 [K02902]
  rpmC (SULPSESMR1_02599): 50S ribosomal protein L29 [K02904]
  rpmD (SULPSESMR1_02589): 50S ribosomal protein L30 [K02907]
  rpmE (SULPSESMR1_02729): 50S ribosomal protein L31 [K02909]
  rpmF (SULPSESMR1_01285): 50S ribosomal protein L32 [K02911]
  rpmG (SULPSESMR1_00622): 50S ribosomal protein L33 [K02913]
  rpmH (SULPSESMR1_02558): 50S ribosomal protein L34 [K02914]
  rpmI (SULPSESMR1_03505): 50S ribosomal protein L35 [K02916]
  rpmJ (SULPSESMR1_02859): 50S ribosomal protein L36 [K02919]

Name of this pathway: Ribosome - Pseudosulfitobacter pseudonitzschiae
KEGG pathway spse03010
Class: Genetic Information Processing > Translation
